Leukotriene B4 biosynthesis in Campylorhamphus procurvoides

Class: Lipid metabolism. Proteins placed by automatic annotation (unreviewed entries).

Member: leukotriene-A4 hydrolase (EC 3.3.2.6). Genes: Lta4h (CAMPRO_R11546, A0A851MYC0)
  leukotriene A4 + H2O = leukotriene B4 [RHEA:22324]
